EIF5A hypusination in Thermococcus celericrescens

Class: Protein modification. Proteins placed by automatic annotation (unreviewed entries).

Member: deoxyhypusine synthase (EC 2.5.1.46). Genes: dys (APY94_11230, A0A117ISS3)
  [eIF5A protein]-L-lysine + spermidine = [eIF5A protein]-deoxyhypusine + propane-1,3-diamine [RHEA:33299]
